Clusters of the STRING functional association network
Organism: Monodelphis domestica

Mixed, incl. The activation of arylsulfatases, and N-acetylglucosamine-6-sulfatase activity: ARSH, ARSD, SGSH, ARSG, F7F7C9_MONDO, F7F6L9_MONDO, ARSJ, SLCO5A1, DECR1, TTC34, SEC14L4, ARSI, HGSNAT, SESTD1, DHRS3, ETV1, SUMF2, SULF2, KCNN3, RLBP1, ARSB, ARSK, F6VT36_MONDO, SEC14L5, ARSF, F6V1J3_MONDO, K7E350_MONDO, ARSL, SEC14L2, LOC103093572, SEC14L1, LOC103098905, NAGLU, SUMF1, LOC100012594, ARSA, SULF1, LOC100026196
PcG protein complex, and Present in Drosophila Scm, l(3)mbt, and vertebrate SCML2: F6YRI3_MONDO, F7BB08_MONDO, CBX2, CBX4, EED, PCGF1, MTF2, PCGF3, PCGF5, AUTS2, RNF2, NPTX2, BMI1, CBX6, JARID2, SFMBT1, E2F6, MBTD1, EPOP, PCGF2, L3MBTL2, PHF1, EZH1, PHC3, PHC2, SCML2, RBBP7, SCMH1, AEBP2, A2M, CD109, SUZ12, BCOR, L3MBTL4, EZH2, PCGF6, F6RQE0_MONDO, K7E0A4_MONDO, K7E2T3_MONDO, K7E368_MONDO, RYBP, ENSMODP00000042313, ENSMODP00000042761, YAF2, PHF19, ENSMODP00000044293, ENSMODP00000044358, CPAMD8, ENSMODP00000048099, MGA, YY1, PHC1, RING1, ENSMODP00000059163
Sulfatase, N-terminal, and Sulfatase-modifying factor enzyme: ARSH, ARSD, SGSH, ARSG, ARSJ, SLCO5A1, DECR1, ARSI, HGSNAT, ETV1, SUMF2, SULF2, KCNN3, ARSB, ARSK, F6VT36_MONDO, ARSF, F6V1J3_MONDO, K7E350_MONDO, ARSL, NAGLU, SUMF1, LOC100012594, ARSA, SULF1
The activation of arylsulfatases, and Glycosaminoglycan degradation: ARSH, ARSD, SGSH, ARSG, ARSJ, DECR1, ARSI, HGSNAT, SUMF2, ARSB, ARSK, F6VT36_MONDO, ARSF, F6V1J3_MONDO, K7E350_MONDO, ARSL, NAGLU, SUMF1, LOC100012594, ARSA
The activation of arylsulfatases: ARSH, ARSD, ARSG, ARSJ, DECR1, ARSI, SUMF2, ARSB, ARSK, F6VT36_MONDO, ARSF, ARSL, SUMF1, LOC100012594, ARSA
The activation of arylsulfatases: ARSG, ARSJ, ARSI, SUMF2, ARSB, ARSK, F6VT36_MONDO, ARSF, SUMF1, ARSA
PcG protein complex, and Present in Drosophila Scm, l(3)mbt, and vertebrate SCML2: F6YRI3_MONDO, F7BB08_MONDO, CBX2, CBX4, EED, PCGF1, MTF2, PCGF3, PCGF5, AUTS2, RNF2, BMI1, CBX6, JARID2, SFMBT1, E2F6, MBTD1, EPOP, PCGF2, L3MBTL2, PHF1, EZH1, PHC3, PHC2, SCML2, RBBP7, SCMH1, AEBP2, A2M, SUZ12, BCOR, EZH2, PCGF6, F6RQE0_MONDO, K7E0A4_MONDO, K7E2T3_MONDO, RYBP, ENSMODP00000042313, ENSMODP00000042761, YAF2, PHF19, ENSMODP00000044293, ENSMODP00000044358, ENSMODP00000048099, MGA, YY1, PHC1, RING1, ENSMODP00000059163
Sulfatase-modifying factor enzyme, and Colon epithelial cell migration: ARSG, SUMF2, ARSB, SUMF1, ARSA
PcG protein complex, and RNA binding Region: F6YRI3_MONDO, CBX2, CBX4, EED, PCGF1, MTF2, PCGF3, PCGF5, AUTS2, RNF2, BMI1, CBX6, JARID2, MBTD1, EPOP, PCGF2, PHF1, EZH1, PHC3, PHC2, SCML2, RBBP7, SCMH1, AEBP2, A2M, SUZ12, BCOR, EZH2, F6RQE0_MONDO, K7E0A4_MONDO, ENSMODP00000042313, PHF19, ENSMODP00000048099, YY1, PHC1, RING1, ENSMODP00000059163
PRC1 complex, and RNA binding Region: CBX2, CBX4, PCGF1, PCGF3, PCGF5, AUTS2, RNF2, BMI1, CBX6, PCGF2, PHC3, PHC2, SCML2, SCMH1, A2M, BCOR, F6RQE0_MONDO, ENSMODP00000048099, PHC1, RING1
CRAL/TRIO, N-terminal domain, and NADP-retinol dehydrogenase activity: F7F6L9_MONDO, SEC14L4, SESTD1, DHRS3, RLBP1, SEC14L5, SEC14L2, LOC103093572, SEC14L1, LOC103098905, LOC100026196
The retinoid cycle in cones (daylight vision), and 3-hydroxybutyrate dehydrogenase activity: F7F6L9_MONDO, DHRS3, RLBP1, LOC103098905, LOC100026196
PRC1 complex: CBX2, CBX4, PCGF1, PCGF3, RNF2, BMI1, CBX6, PCGF2, PHC3, PHC2, SCML2, BCOR, F6RQE0_MONDO, PHC1, RING1
Glycosphingolipid biosynthesis - lacto and neolacto series, and Sialic acid metabolism: ST3GAL1, ST6GAL2, B4GALT2, ST3GAL3, NANS, ST8SIA5, SIAE, B4GALT1, LOC100018242, B4GALT3, F6WX53_MONDO, NANP, F7BTQ8_MONDO, ST3GAL5, GCNT2, B3GNT4, LOC100026384, ST6GAL1, LOC100015438, CASD1, FUT7, ST8SIA1, CMAS, B4GALT4, SLC35A1, B3GNT3, ST8SIA4, B3GNT10, ST6GALNAC3, B3GNT2, FUT9, B3GALT4, SLC35A4, LOC100009916, F6VTF1_MONDO, FUT4, GCNT3, B3GNT5, B3GALT1, B3GALT2, LOC100011905, LOC100011820, LALBA, ST3GAL6, LOC100024047, LOC100033073, LCT, ST3GAL2, ST6GALNAC4, LOC100010422, ABO, ST6GALNAC6, ST3GAL4
Glycosphingolipid biosynthesis - lacto and neolacto series: ST6GAL2, B4GALT2, ST3GAL3, B4GALT1, LOC100018242, B4GALT3, F6WX53_MONDO, F7BTQ8_MONDO, GCNT2, B3GNT4, LOC100026384, ST6GAL1, LOC100015438, B4GALT4, B3GNT3, B3GNT10, B3GNT2, FUT9, LOC100009916, F6VTF1_MONDO, FUT4, B3GNT5, B3GALT1, B3GALT2, LOC100011905, LOC100011820, LALBA, ST3GAL6, LOC100033073, LCT, LOC100010422, ABO, ST3GAL4
Glycosphingolipid biosynthesis - lacto and neolacto series: ST6GAL2, B4GALT2, ST3GAL3, B4GALT1, LOC100018242, B4GALT3, F7BTQ8_MONDO, GCNT2, B3GNT4, ST6GAL1, LOC100015438, B4GALT4, B3GNT3, B3GNT2, FUT9, LOC100009916, F6VTF1_MONDO, FUT4, B3GALT1, B3GALT2, LOC100011905, LALBA, ST3GAL6, LOC100033073, LCT, LOC100010422, ABO, ST3GAL4
Glycosphingolipid biosynthesis - lacto and neolacto series: LOC100018242, B4GALT3, F7BTQ8_MONDO, GCNT2, B3GNT4, LOC100015438, B4GALT4, B3GNT3, B3GNT2, FUT9, LOC100009916, F6VTF1_MONDO, FUT4, B3GALT1, ST3GAL6, LOC100033073, ABO
Glycosphingolipid biosynthesis - lacto and neolacto series: B4GALT3, GCNT2, B3GNT4, LOC100015438, B4GALT4, B3GNT3, B3GNT2, FUT9, LOC100009916, F6VTF1_MONDO, FUT4, ST3GAL6
N-acetyllactosamine synthase activity, and 4-galactosyl-N-acetylglucosaminide 3-alpha-L-fucosyltransferase activity: B4GALT3, LOC100015438, B4GALT4, B3GNT3, ST3GAL6
PRC1 complex: CBX2, CBX4, RNF2, BMI1, PCGF2, PHC3, PHC2, F6RQE0_MONDO, PHC1, RING1
Mixed, incl. Lactose synthase activity, and Beta-galactoside alpha-2,6-sialyltransferase activity: ST6GAL2, B4GALT2, ST3GAL3, B4GALT1, ST6GAL1, LALBA, LCT
Galactosyltransferase: F6WX53_MONDO, LOC100026384, B3GNT10, B3GNT5, LOC100011820
RAWUL domain: CBX4, RNF2, BMI1, PCGF2, RING1
Sialic acid metabolism, and Rieske [2Fe-2S] domain: ST3GAL1, NANS, ST8SIA5, SIAE, NANP, ST3GAL5, CASD1, FUT7, ST8SIA1, CMAS, SLC35A1, ST8SIA4, ST6GALNAC3, B3GALT4, SLC35A4, GCNT3, LOC100024047, ST3GAL2, ST6GALNAC4, ST6GALNAC6
Glycosphingolipid biosynthesis - ganglio series: ST3GAL1, ST8SIA5, ST3GAL5, FUT7, ST8SIA1, ST6GALNAC3, B3GALT4, GCNT3, ST3GAL2, ST6GALNAC4, ST6GALNAC6
Glycosphingolipid biosynthesis - ganglio series: ST3GAL1, ST8SIA5, B3GALT4, GCNT3, ST3GAL2, ST6GALNAC6
N-acetylneuraminate metabolic process, and Nucleotide-sugar transporter: NANS, NANP, CMAS, SLC35A4, LOC100024047
Bacteriolytic enzyme, and UDP-galactose:glucosylceramide beta-1,4-galactosyltransferase activity: KIAA1958, LOC100021232, LOC100011114, ENSMODP00000043218, B4GALT5, B4GALT6, LOC100013718
Catalytic activity, acting on a glycoprotein, and Mannosyl-oligosaccharide mannosidase activity: F7A718_MONDO, MAN2A1, MGAT5B, MGAT1, MGAT4B, MAN1A2, MGAT2, MAN1B1, MAN2A2, MAN1C1, ZBTB40, MGAT3, MGAT4A, LOC103102801, MAN1A1, MGAT4D, MGAT5, MGAT4C, FUT8, NIPAL3, FAM131C
Glycosyl transferase family 54, and Mannosyl-oligosaccharide mannosidase activity: F7A718_MONDO, MAN2A1, MGAT5B, MGAT1, MGAT4B, MAN1A2, MGAT2, MAN1B1, MAN2A2, MGAT4A, LOC103102801, MAN1A1, MGAT4D, MGAT5, MGAT4C, FUT8
Catalytic activity, acting on a glycoprotein: MGAT5B, MGAT4B, MGAT2, MGAT4A, MGAT4D, MGAT5, FUT8
Mannosyl-oligosaccharide mannosidase activity, and GNT-I family: MAN2A1, MGAT1, MAN1A2, MAN1B1, MAN2A2, MAN1A1
Heparan sulfate/heparin (HS-GAG) metabolism, and glucuronosyl-N-acetylgalactosaminyl-proteoglycan 4-beta-N-acetylgalactosaminyltransferase activity: NDST2, CSGALNACT2, EXTL2, HPSE2, EXT1, B4GALT7, GPC2, CHPF2, NDST3, NDST4, B3GAT1, XYLT1, B3GAT3, HS2ST1, GPC5, CSGALNACT1, SHROOM3, CHSY1, INVS, GPC1, EXTL1, HS6ST2, HS3ST4, HS3ST6, B3GALT6, UST, SDC3, DSE, B3GAT2, HS6ST1, HPSE, EXT2, CHPF, F7GG40_MONDO, B4GALNT2, HPSE2-2, GLCE, HS3ST5, SDC2, HS6ST3, NDST1, ENSMODP00000049701, XYLT2, SDC4, HS3ST1, EXTL3, CHST10, GPC6, SDC1
HS-GAG biosynthesis, and Glycosaminoglycan biosynthesis - chondroitin sulfate / dermatan sulfate: NDST2, CSGALNACT2, EXTL2, HPSE2, EXT1, B4GALT7, GPC2, CHPF2, NDST3, NDST4, XYLT1, B3GAT3, HS2ST1, GPC5, CSGALNACT1, CHSY1, GPC1, EXTL1, HS6ST2, HS3ST4, HS3ST6, B3GALT6, UST, SDC3, DSE, HS6ST1, HPSE, EXT2, CHPF, B4GALNT2, HPSE2-2, GLCE, HS3ST5, SDC2, HS6ST3, NDST1, ENSMODP00000049701, XYLT2, SDC4, HS3ST1, EXTL3, GPC6, SDC1
Glycosaminoglycan biosynthesis - heparan sulfate / heparin, and Proteoglycan: NDST2, CSGALNACT2, EXTL2, HPSE2, EXT1, B4GALT7, GPC2, CHPF2, NDST3, NDST4, XYLT1, B3GAT3, HS2ST1, GPC5, CSGALNACT1, CHSY1, GPC1, EXTL1, HS6ST2, B3GALT6, SDC3, HS6ST1, HPSE, EXT2, CHPF, B4GALNT2, HPSE2-2, GLCE, HS3ST5, SDC2, HS6ST3, NDST1, XYLT2, SDC4, HS3ST1, EXTL3, GPC6, SDC1
HS-GAG biosynthesis: NDST2, EXTL2, HPSE2, EXT1, GPC2, HS2ST1, GPC5, GPC1, EXTL1, HS6ST2, SDC3, HS6ST1, HPSE, EXT2, HPSE2-2, GLCE, HS3ST5, SDC2, HS6ST3, NDST1, SDC4, HS3ST1, EXTL3, GPC6, SDC1
HS-GAG biosynthesis: NDST2, EXTL2, EXT1, GPC2, HS2ST1, GPC5, EXTL1, HS6ST1, EXT2, GLCE, HS3ST5, SDC2, HS6ST3, HS3ST1, EXTL3, GPC6
HS-GAG biosynthesis: EXT1, GPC2, HS2ST1, GPC5, HS6ST1, EXT2, GLCE, HS3ST5, SDC2, HS3ST1, GPC6
Heparan sulfate proteoglycan biosynthetic process, enzymatic modification, and Proteoglycan: GPC2, HS2ST1, HS6ST1, GLCE, SDC2
Syndecan, and Heparan sulfate proteoglycan catabolic process: GPC1, SDC3, HPSE, HPSE2-2, SDC4, SDC1
